Glutathione metabolism in Eremothecium cymbalariae DBVPG#7215

Class: Sulfur metabolism. Proteins placed by automatic annotation (unreviewed entries).

Member: glutathione gamma-glutamate hydrolase (EC 3.4.19.13); gamma-glutamyltransferase (EC 2.3.2.2). Genes: Ecym_3092 (G8JR32)
  glutathione + H2O = L-cysteinylglycine + L-glutamate [RHEA:28807]
  an S-substituted glutathione + H2O = an S-substituted L-cysteinylglycine + L-glutamate [RHEA:59468]
  an N-terminal (5-L-glutamyl)-[peptide] + an alpha-amino acid = 5-L-glutamyl amino acid + an N-terminal L-alpha-aminoacyl-[peptide] [RHEA:23904]
